AMP biosynthesis via de novo pathway in Fusarium longipes

Class: Purine metabolism. Proteins placed by automatic annotation (unreviewed entries).

Sub-pathway: AMP from IMP
Step 1 of 2: adenylosuccinate synthase (EC 6.3.4.4). Genes: FLONG3_1045 (A0A395T7U8)
  IMP + L-aspartate + GTP = N(6)-(1,2-dicarboxyethyl)-AMP + GDP + phosphate + 2 H(+) [RHEA:15753]
Step 2 of 2: adenylosuccinate lyase (EC 4.3.2.2). Genes: FLONG3_1355 (A0A395T777)
  N(6)-(1,2-dicarboxyethyl)-AMP = fumarate + AMP [RHEA:16853]
  (2S)-2-[5-amino-1-(5-phospho-beta-D-ribosyl)imidazole-4-carboxamido]succinate = 5-amino-1-(5-phospho-beta-D-ribosyl)imidazole-4-carboxamide + fumarate [RHEA:23920]
